One subsystem of EMBL GEMs Geosporobacter ferrireducens IRF9, a genome-scale metabolic model of Geosporobacter ferrireducens IRF9: 34 reactions and 28 genes.
The model file names no subsystems; reactions are grouped by the subsystem or pathway that their identifiers have in BiGG, VMH, KEGG or MetaCyc, so a group may be only a fragment of its pathway.

1. Acetylornithine deacetylase, EC 3.5.1.16
   N2-Acetyl-L-ornithine + H2O => Acetate + Ornithine  (cytosol)
   Genes: WP_083273821.1

2. Ornithine carbamoyltransferase, EC 2.1.3.3
   Carbamoyl phosphate + Ornithine <=> L-Citrulline + H+ + Phosphate  (cytosol)
   Genes: WP_069976666.1

3. Argininosuccinate synthase, EC 6.3.4.5
   L-Aspartate + ATP + L-Citrulline => AMP + N(omega)-(L-Arginino)succinate + H+ + Diphosphate  (cytosol)
   Genes: WP_069977144.1

4. Argininosuccinate lyase, EC 4.3.2.1
   N(omega)-(L-Arginino)succinate <=> L-Arginine + Fumarate  (cytosol)
   Genes: WP_069977145.1

5. Arginine decarboxylase, EC 4.1.1.19
   L-Arginine + H+ => Agmatine + CO2  (cytosol)
   Genes: WP_069976799.1

6. Agmatinase, EC 3.5.3.11
   Agmatine + H2O => Putrescine + Urea  (cytosol)
   Genes: WP_069973682.1 or WP_069977321.1

7. Putrescine Transaminase, EC 2.6.1.82
   2-Oxoglutarate + Putrescine => 4-Aminobutanal + L-Glutamate  (cytosol)
   Genes: WP_069979093.1

8. Aminobutyraldehyde dehydrogenase, EC 1.2.1.3
   4-Aminobutanal + H2O + NAD+ => 4-Aminobutanoate + 2 H+ + NADH  (cytosol)
   Genes: WP_069981554.1

9. N-acetylglutamate synthase, EC 2.3.1.1
   Acetyl-CoA + L-Glutamate => N-Acetyl-L-glutamate + CoA + H+  (cytosol)
   Genes: WP_069977107.1

10. Acetylglutamate kinase, EC 2.7.2.8
   N-Acetyl-L-glutamate + ATP => N-Acetyl-L-glutamyl 5-phosphate + ADP  (cytosol)

11. N-acetyl-g-glutamyl-phosphate reductase, EC 1.2.1.38
   N-Acetyl-L-glutamate 5-semialdehyde + NADP+ + Phosphate <=> N-Acetyl-L-glutamyl 5-phosphate + H+ + NADPH  (cytosol)
   Genes: WP_069977106.1

12. Acetylornithine transaminase, EC 2.6.1.11
   N2-Acetyl-L-ornithine + 2-Oxoglutarate <=> N-Acetyl-L-glutamate 5-semialdehyde + L-Glutamate  (cytosol)
   Genes: WP_069975520.1

13. N-acetylornithine deacetylase
   N-Acetyl-L-glutamate 5-semialdehyde + H2O => Acetate + L-Glutamate 5-semialdehyde  (cytosol)
   Genes: WP_083273821.1

14. L-glutamate 5-semialdehyde dehydratase (spontaneous)
   L-Glutamate 5-semialdehyde => 1-Pyrroline-5-carboxylate + H+ + H2O  (cytosol)
   Genes: none (spontaneous)

15. 1-pyrroline-5-carboxylate dehydrogenase, EC 1.5.1.12
   1-Pyrroline-5-carboxylate + 2 H2O + NAD+ => L-Glutamate + H+ + NADH  (cytosol)
   Genes: WP_069975351.1

16. Glutamate 5-kinase, EC 2.7.2.11
   ATP + L-Glutamate => ADP + L-Glutamate 5-phosphate  (cytosol)
   Genes: WP_069973756.1

17. Glutamate-5-semialdehyde dehydrogenase, EC 1.2.1.41
   L-Glutamate 5-phosphate + H+ + NADPH => L-Glutamate 5-semialdehyde + NADP+ + Phosphate  (cytosol)
   Genes: WP_069973757.1

18. 2-keto-4-methylthiobutyrate transamination, EC 2.6.1.5, 2.6.1.57
   L-Glutamate + 2-keto-4-methylthiobutyrate => 2-Oxoglutarate + L-Methionine  (cytosol)
   Genes: WP_069980868.1

19. Ornithine transaminase, EC 2.6.1.13
   2-Oxoglutarate + Ornithine => L-Glutamate + L-Glutamate 5-semialdehyde  (cytosol)
   Genes: WP_069979093.1

20. Pyrroline-5-carboxylate reductase, EC 1.5.1.2
   1-Pyrroline-5-carboxylate + 2 H+ + NADPH => NADP+ + L-Proline  (cytosol)
   Genes: WP_069979762.1

21. Spermidine synthase, EC 2.5.1.16
   S-Adenosylmethioninamine + Putrescine => 5-Methylthioadenosine + H+ + Spermidine  (cytosol)
   Genes: WP_069973681.1

22. Methylthioadenosine nucleosidase, EC 3.2.2.9
   5-Methylthioadenosine + H2O => 5-Methylthio-D-ribose + Adenine  (cytosol)
   Genes: WP_069973985.1

23. 5-methylthioribose kinase, EC 2.7.1.100
   5-Methylthio-D-ribose + ATP => ADP + H+ + 5-Methylthio-5-deoxy-D-ribose 1-phosphate  (cytosol)
   Genes: WP_069980873.1

24. 5-methylthioribose-1-phosphate isomerase, EC 5.3.1.23
   5-Methylthio-5-deoxy-D-ribose 1-phosphate <=> 5-Methylthio-5-deoxy-D-ribulose 1-phosphate  (cytosol)
   Genes: WP_069981604.1

25. 5-Methylthio-5-deoxy-D-ribulose 1-phosphate dehydratase, EC 4.2.1.109
   5-Methylthio-5-deoxy-D-ribulose 1-phosphate => H2O + 2,3-diketo-5-methylthio-1-phosphopentane  (cytosol)

26. 2,3-diketo-5-methylthio-1-phosphopentane degradation reaction
   H2O + O2 + 2,3-diketo-5-methylthio-1-phosphopentane => Formate + 2 H+ + Phosphate + 2-keto-4-methylthiobutyrate  (cytosol)

27. 2 3 diketo 5 methylthio 1 phosphopentane degradation reaction
   3 H2O + 2,3-diketo-5-methylthio-1-phosphopentane => Formate + 6 H+ + Phosphate + 2-keto-4-methylthiobutyrate  (cytosol)

28. Ornithine cyclodeaminase, EC 4.3.1.12
   Ornithine => Ammonium + L-Proline  (cytosol)
   Genes: WP_069974856.1

29. Ornithine Decarboxylase, EC 4.1.1.17
   H+ + Ornithine => CO2 + Putrescine  (cytosol)
   Genes: WP_069976799.1

30. Adenosylmethionine decarboxylase, EC 4.1.1.50
   S-Adenosyl-L-methionine + H+ => S-Adenosylmethioninamine + CO2  (cytosol)
   Genes: WP_069976945.1

31. Aminopeptidase (pro-gly)
   H2O + L-Prolinylglycine => Glycine + L-Proline  (cytosol)
   Genes: WP_069976807.1 or WP_069978473.1

32. Carbamoyl-phosphate synthase (glutamine-hydrolysing), EC 6.3.5.5
   2 ATP + L-Glutamine + H2O + Bicarbonate => 2 ADP + Carbamoyl phosphate + L-Glutamate + 2 H+ + Phosphate  (cytosol)
   Genes: WP_069977099.1 and WP_069977100.1

33. Succinate-semialdehyde dehydrogenase (NAD), EC 1.2.1.24
   H2O + NAD+ + Succinic semialdehyde => 2 H+ + NADH + Succinate  (cytosol)
   Genes: WP_069981467.1

34. Succinate-semialdehyde dehydrogenase (NADP), EC 1.2.1.79
   H2O + NADP+ + Succinic semialdehyde => 2 H+ + NADPH + Succinate  (cytosol)
   Genes: WP_069981467.1

Genes: WP_069981554.1, WP_069977107.1, WP_083273821.1, WP_069975520.1, WP_069976945.1, WP_069973682.1, WP_069977321.1, WP_069977106.1, WP_069976807.1, WP_069978473.1, WP_069976799.1, WP_069977145.1, WP_069977144.1, WP_069977099.1, WP_069977100.1, WP_069973757.1, WP_069973756.1, WP_069973985.1, WP_069981604.1, WP_069980873.1, WP_069976666.1, WP_069974856.1, WP_069979093.1, WP_069975351.1, WP_069979762.1, WP_069973681.1, WP_069981467.1, WP_069980868.1

Subsystem: Arginine and proline metabolism